LPS lipid A biosynthesis in Algoriphagus faecimaris

Class: Bacterial outer membrane biogenesis. Proteins placed by automatic annotation (unreviewed entries).

Member: UDP-3-O-(3-hydroxymyristoyl)glucosamine N-acyltransferase (EC 2.3.1.191). Genes: lpxD (SAMN04488104_101721, A0A1G6SJL9)
  a UDP-3-O-[(3R)-3-hydroxyacyl]-alpha-D-glucosamine + a (3R)-hydroxyacyl-[ACP] = a UDP-2-N,3-O-bis[(3R)-3-hydroxyacyl]-alpha-D-glucosamine + holo-[ACP] + H(+) [RHEA:53836]
